# Dorso-ventral axis formation - Dinoponera quadriceps
KEGG pathway dqu04320
Organism: Dinoponera quadriceps (Eukaryotes > Animals > Insects > Hymenoptera)
Derived from the reference map by orthology, which does not show that the pathway is active here.
Class: Organismal Systems > Development and regeneration

Interactions and regulation (reference wiring, genes placed by orthology)
- aos inhibits Egfr.
- Egfr activates drk.
- Sos binds drk.
- Ras85D binds drk.
- Ras85D activates Raf.
- Raf phosphorylates Dsor1.
- Dsor1 phosphorylates rl.
- rl phosphorylates pnt.
- rl inhibits aop.
- pnt inhibits br.

Genes
- Egfr (106742590): epidermal growth factor receptor isoform X1 [K04361; EC 2.7.10.1]
- drk (106749264): protein enhancer of sevenless 2B [K04364]
- Sos (106745217): protein son of sevenless [K03099]
- Ras85D (106740784): ras-like protein 1 [K07827]
- Raf (106748587): raf homolog serine/threonine-protein kinase phl [K04365; EC 2.7.11.1]
- Dsor1 (106745029): dual specificity mitogen-activated protein kinase kinase dSOR1 isoform X1 [K04368; EC 2.7.12.2]
- rl (106749090): mitogen-activated protein kinase 1 isoform X1 [K04371; EC 2.7.11.24]
- aop (106746092): ets DNA-binding protein pokkuri [K03211]
- pnt (106741401): ETS-like protein pointed, isoform P2/D isoform X1 [K02678]
- br (106743556): broad-complex core protein isoforms 1/2/3/4/5-like isoform X1 [K02174]
- aos (106743471): protein giant-lens [K02104]
- N (106748527): neurogenic locus Notch protein isoform X1 [K02599]
- egh (106746806): beta-1,4-mannosyltransferase egh [K02359; EC 2.4.1.-]
- brn (106744767): beta-1,3-galactosyltransferase brn [K02175; EC 2.4.1.62, 2.4.1.-]
- 106743010: R3H domain-containing protein 1 isoform X1 [K02360]
- orb (106752083): cytoplasmic polyadenylation element-binding protein 1 isoform X1 [K02602]
- orb2 (106744103): cytoplasmic polyadenylation element-binding protein 2 [K02602]
- AGO3 (106741529): piwi-like protein 1 isoform X1 [K02156]
- 106745077: protein aubergine-like [K02156]
- 106746167: protein aubergine-like [K02156]
- 106746913: protein aubergine-like isoform X1 [K02156]
- 106741665: RNA-binding protein squid-like [K03102]
- sqd (106741905): RNA-binding protein squid-like isoform X1 [K03102]
- 106748690: RNA-binding protein squid isoform X1 [K03102]
- 106742530: CUGBP Elav-like family member 2 isoform X1 [K02177]
- 106744808: LOW QUALITY PROTEIN: formin-2-like [K02184]
- spir (106749217): protein spire isoform X1 [K02098]
